Proline biosynthesis in Simonsiella muelleri ATCC 29453

Genome GCF_002951835.1 (Betaproteobacteria); 3 of 4 orthologous groups present.

- ProB, Glutamate 5-kinase (COG0263; EC 2.7.2.11): BWP33_RS09760 (WP_002641486.1, 373 aa)
- ProA, Gamma-glutamyl phosphate reductase (COG0014; EC 1.2.1.41): BWP33_RS04890 (WP_002641672.1, 415 aa)
- ProC, Pyrroline-5-carboxylate reductase (COG0345; EC 1.5.1.2): BWP33_RS01600 (WP_002641113.1, 264 aa)
Not found in this genome: OCDMu (COG2423)
